A KEGG organism pathway
Organism: Butyricimonas faecihominis (Prokaryotes > Bacteria > Bacteroidota > Butyricimonas)
The steps and any description are KEGG's general ones. This genome's genes are matched to them by orthology.

Reaction sequence 1:
(1) D-Glucose 1-phosphate => dTDP-glucose. dTTP + D-Glucose 1-phosphate <=> Diphosphate + dTDP-glucose (R02328, EC 2.7.7.24). Catalysed by glucose-1-phosphate thymidylyltransferase: rfbA (F1611_03145).
(2) dTDP-glucose => dTDP-4-oxo-6-deoxy-D-glucose. dTDP-glucose <=> dTDP-4-oxo-6-deoxy-D-glucose + H2O (R06513, EC 4.2.1.46). Catalysed by dTDP-glucose 4,6-dehydratase: rfbB (F1611_03155).
(3) dTDP-4-oxo-6-deoxy-D-glucose <=> dTDP-4-dehydro-beta-L-rhamnose (R06514, EC 5.1.3.13). Catalysed by dTDP-4-dehydrorhamnose 3,5-epimerase: rfbC (F1611_03160).
(4) dTDP-4-dehydro-beta-L-rhamnose => dTDP-L-rhamnose. dTDP-L-rhamnose + NADP+ <=> dTDP-4-dehydro-beta-L-rhamnose + NADPH + H+ (R02777, EC 1.1.1.133). Catalysed by dTDP-4-dehydrorhamnose reductase: rfbD (F1611_03170).

Further reactions:
- D-Glucose 1-phosphate <=> D-Glucose 6-phosphate (R08639, EC 5.4.2.2). Catalysed by phosphoglucomutase: F1611_19840.
- 1D-myo-Inositol 3-phosphate => myo-Inositol. 1D-myo-Inositol 3-phosphate + H2O <=> myo-Inositol + Orthophosphate (R01187, EC 3.1.3.25). Catalysed by myo-inositol-1(or 4)-monophosphatase: F1611_03745.
- D-Glucose => D-Glucose 6-phosphate. ATP + D-Glucose <=> ADP + D-Glucose 6-phosphate (R00299, EC 2.7.1.2). Catalysed by glucokinase: F1611_01285, F1611_03970.

The pathway described above: Streptomycin biosynthesis - Butyricimonas faecihominis
KEGG pathway bfh00521
Class: Metabolism > Biosynthesis of other secondary metabolites

Streptomycin is an aminocyclitol-aminoglycoside antibiotic produced by Streptomyces griseus. Streptomycin consists of aminocyclitol (streptidine), 6-deoxyhexose (streptose), and N-methyl-L-glucosamine moieties, which are formed by independent biosynthetic pathways. All of the moieties are derived from D-glucose. The streptidine moiety is synthesized via myo-inositol, which is then oxidized at C-1 and transaminated to give scyllo-inosamine. After phosphorylation, the compound is transamidinated by arginine. The same procedure is repeated at the C-3 position. The streptose moiety is made from D-glucose via a dTDP-glucose pathway. The exact biosynthetic route for the N-methyl-L-glucosamine moiety is unknown, though the biosynthetic gene cluster have been proposed.

Modules complete in this genome:
- dTDP-L-Rha biosynthesis, Glc-1P => dTDP-L-Rha (M00793)
